Pathway: carbamoyl phosphate synthetase I deficiency pathway
Species: Canis lupus familiaris
Database: Rat Genome Database Pathway Ontology annotations
Description: An autosomal recessive disorder resulting from alterations in the urea cycle pathway and due to defects in the hepatic mitochondrial enzyme carbamoyl phosphate synthetase 1.
Identifier: PW:0002220
Synonyms: carbamoyl phosphate synthase I deficiency pathway
Parent terms: is a mitochondrial disease pathway; is a inborn error of urea cycle pathway
Evidence codes: ISO sequence orthology

Genes annotated directly: ISO from SMPDB (13):
ASL, SLC25A15, GLS2, GOT2, ASS1, SLC25A12, ARG1, SLC1A4, CPS1, GPT, OTC, GLUD1, SLC1A5
